Clusters of the STRING functional association network
Organism: Eremothecium gossypii ATCC 10895
Each line gives the genes, then the name.

DPB4, POL2, AGOS_AER381C, AGOS_AEL159W, DPB2, AGOS_ADL299C, AGOS_ABR056C, AGOS_AAR018W -> DNA replication initiation
AGOS_AFL189W, AGOS_AER420C, AGOS_AEL075W, AGOS_ADR369C, AGOS_AAL099C, AGOS_AAL132C -> DNA-directed DNA polymerase activity
INO80, ARP6, AGOS_AGL028C, RVB1, AGOS_AGL132C, AGOS_AGL262C, EPL1, AGOS_AFR515W, SWC4, AGOS_AFR365C, AGOS_AFR221C, AGOS_AFR135W, ARP4, AGOS_AFR063W, SWC5, AGOS_AFL108C, RVB2, YAF9, EAF1, AGOS_AER068C, SWC7, AGOS_AEL005C, EAF5, YNG2, AGOS_AEL263C, SWC3, SWR1, AGOS_ADR207C, AGOS_ADR114C, AGOS_ADL253C, AGOS_ACR236W, AGOS_ACR193C, EAF6, ESA1, AGOS_ACR098C, ACT1, AGOS_ABR213W, AGOS_ABL178W, AGOS_AAR123C, AGOS_AAR003W -> INO80-type complex, and NuA3 histone acetyltransferase complex
AGOS_AFR016W, UNG1, AGOS_AER127C, NTG1, AGOS_ABL054C -> DNA-(apurinic or apyrimidinic site) endonuclease activity
INO80, ARP6, AGOS_AGL028C, RVB1, AGOS_AGL132C, AGOS_AGL262C, EPL1, AGOS_AFR515W, SWC4, AGOS_AFR365C, AGOS_AFR221C, AGOS_AFR135W, ARP4, AGOS_AFR063W, SWC5, RVB2, YAF9, EAF1, SWC7, AGOS_AEL005C, EAF5, YNG2, SWC3, SWR1, AGOS_ADR114C, AGOS_ADL253C, EAF6, ESA1, AGOS_ACR098C, ACT1, AGOS_ABR213W, AGOS_ABL178W, AGOS_AAR123C -> INO80-type complex, and Piccolo NuA4 histone acetyltransferase complex
RGT1, AGOS_AER363W, AGOS_AEL145W, AGOS_ABL017C, AGOS_AAL125W -> RNA-DNA hybrid ribonuclease activity, and Regulation of mitochondrial DNA replication
INO80, ARP6, AGOS_AGL028C, RVB1, AGOS_AGL262C, AGOS_AFR515W, AGOS_AFR365C, AGOS_AFR135W, ARP4, SWC5, RVB2, SWC7, AGOS_AEL005C, SWR1, AGOS_ADR114C, AGOS_ADL253C, ACT1, AGOS_ABR213W, AGOS_AAR123C -> INO80-type complex, and Vps72/YL1, C-terminal
SLX4, AGOS_AFR496W, AGOS_ADL145C, AGOS_ABR181W, SLX1 -> Slx1-Slx4 complex, and Cul8-RING ubiquitin ligase complex
AGOS_AGR133C, AGOS_AGL019W, AGOS_AGL023W, AGOS_AGL076W, SCC2, AGOS_AFR697C, AGOS_AFR235C, AGOS_AFR138W, AGOS_AFR042C, AGOS_AFL095W, AGOS_AFL198W, AGOS_AER410W, AGOS_AER324C, AGOS_AER044W, AGOS_AEL007W, ECO1, AGOS_AEL053C, AGOS_AEL271C, AGOS_AEL292W, AGOS_AEL337C, AGOS_ADR344W, AGOS_ADL093W, AGOS_ADL089C, AGOS_ACL008C, AIM18, AGOS_AAR187C, AGOS_AAR169C, AGOS_AAR121W, AGOS_AAL120C, AGOS_AAL182W -> Protein sumoylation, and Establishment of Sister Chromatid Cohesion
AGOS_AGR133C, AGOS_AGL023W, AGOS_AGL076W, SCC2, AGOS_AFR235C, AGOS_AFL095W, AGOS_AFL198W, AGOS_AER324C, AGOS_AER044W, AGOS_AEL007W, ECO1, AGOS_AEL053C, AGOS_AEL292W, AGOS_AEL337C, AGOS_ADR344W, AGOS_ADL093W, AIM18, AGOS_AAR187C, AGOS_AAL120C, AGOS_AAL182W -> SUMOylation of DNA damage response and repair proteins, and Mitotic chromosome condensation
AGOS_AGR133C, AGOS_AGL023W, AGOS_AGL076W, SCC2, AGOS_AEL007W, ECO1, AGOS_AEL292W, AGOS_ADL093W, AGOS_AAR187C, AGOS_AAL182W -> Establishment of Sister Chromatid Cohesion, and SMC loading complex
AGOS_AGL023W, SCC2, AGOS_AEL007W, AGOS_ADL093W, AGOS_AAL182W -> Mitotic cohesin complex
INO80, AGOS_AFR365C, AGOS_AFR135W, ARP4, AGOS_ADL253C, ACT1 -> Ino80 complex
AGOS_AFR235C, AGOS_AFL095W, AGOS_AFL198W, AGOS_AER324C, AGOS_AER044W, AGOS_AEL053C, AGOS_AEL337C, AGOS_ADR344W, AIM18, AGOS_AAL120C -> Smc5-Smc6 complex, and Flocculin
AGOS_AFL198W, AGOS_AER044W, AGOS_AEL053C, AGOS_AEL337C, AGOS_ADR344W -> Smc5-Smc6 complex
AGOS_AGL019W, AGOS_AFR697C, AGOS_AFR138W, AGOS_AEL271C, AGOS_ADL089C, AGOS_AAR121W -> Processing and activation of SUMO
AGOS_AGR151W, EBS1, AGOS_AFR494W, DLT1, PIF1, EST3, MTC6, MTC2, AGOS_ABL155C, AGOS_AAL080W -> Mixed, incl. Telomere, and Telomere cap complex
AGOS_AGR151W, EBS1, AGOS_AFR494W, EST3, AGOS_ABL155C -> Telomerase holoenzyme complex, and Est1/Ebs1-like
AGOS_AGR262W, AGOS_AGR260W, AGOS_AGR017W, AGOS_AFR474W, AGOS_ADR379C, AGOS_ADR244W, AGOS_ADL048C, AGOS_ADL103W, AGOS_ACL029W, AGOS_ACL056C, AGOS_ACL124W, AGOS_ABL173C, AGOS_AAR009W -> Mixed, incl. Calmodulin-dependent protein kinase activity, and Homologous chromosome pairing at meiosis
AGOS_AGR260W, AGOS_AFR474W, AGOS_ADR379C, AGOS_ADL048C, AGOS_ACL029W, AGOS_ACL056C, AGOS_AAR009W -> Calmodulin-dependent protein kinase activity, and Homologous chromosome pairing at meiosis
AGOS_AGR017W, AGOS_ADR244W, AGOS_ADL103W, AGOS_ACL124W, AGOS_ABL173C -> K homology RNA-binding domain, and Reciprocal meiotic recombination
AGOS_AGR338C, AGOS_AGR247C, AGOS_AGR161C, AGOS_AGL029W, AEP3, SPC19, AGOS_AGL251C, KRE28, SPC25, CCM1, NDC80, AGOS_AFR256C, HSK3, SPC24, DAD3, AGOS_AFL058C, MPS2, AGOS_AFL140W, BBP1, AGOS_AER295C, AGOS_AER042W, NUF2, SPC34, AGOS_AEL266W, AGOS_ADR400W, AGOS_ADR367C, DAD2, TUB4, NST1, AGOS_ABR150C, ASK1, SPC42, AGOS_ABL071W, AGOS_ABL073W, AGOS_ABL193C, AGOS_ABL149W, DAD1, AGOS_AAR150C, DUO1, DAM1, AGOS_AAL110C, AGOS_AAL138C, AGOS_AAL171W -> Mixed, incl. Kinetochore, and MIS12/MIND type complex
AGOS_AGR247C, AGOS_AGL029W, SPC19, AGOS_AGL251C, KRE28, SPC25, NDC80, AGOS_AFR256C, HSK3, SPC24, DAD3, AGOS_AFL058C, AGOS_AFL140W, AGOS_AER042W, NUF2, SPC34, AGOS_ADR367C, DAD2, AGOS_ABR150C, ASK1, AGOS_ABL073W, DAD1, AGOS_AAR150C, DUO1, DAM1, AGOS_AAL138C -> Kinetochore, and MIS12/MIND type complex
AGOS_AGR247C, AGOS_AGL029W, AGOS_AGL251C, KRE28, SPC25, NDC80, AGOS_AFR256C, SPC24, AGOS_AFL058C, AGOS_AFL140W, AGOS_AER042W, NUF2, AGOS_ADR367C, AGOS_ABL073W, AGOS_AAR150C, AGOS_AAL138C -> Mixed, incl. NMS complex, and MIS12/MIND type complex
SPC25, NDC80, SPC24, AGOS_AFL058C, NUF2 -> NMS complex
AGOS_AGL029W, AGOS_AGL251C, AGOS_AER042W, AGOS_ABL073W, AGOS_AAR150C, AGOS_AAL138C -> Mostly uncharacterized, incl. Kinetochore assembly
SPC19, DAD3, SPC34, DAD1, DUO1, DAM1 -> DASH complex
AGOS_AGR338C, AGOS_AGR161C, AEP3, CCM1, MPS2, BBP1, AGOS_AER295C, AGOS_AEL266W, AGOS_ADR400W, TUB4, NST1, SPC42, AGOS_ABL071W, AGOS_ABL193C, AGOS_ABL149W, AGOS_AAL110C, AGOS_AAL171W -> Mixed, incl. Gamma-tubulin complex, and Spindle pole body duplication
AGOS_AGR338C, AGOS_AGR161C, AGOS_AER295C, AGOS_ADR400W, TUB4, SPC42, AGOS_ABL071W, AGOS_ABL193C, AGOS_ABL149W, AGOS_AAL110C, AGOS_AAL171W -> Mixed, incl. Gamma-tubulin complex, and Histone chaperone activity
AGOS_AGR338C, AGOS_AGR161C, AGOS_AER295C, AGOS_ADR400W, TUB4 -> Gamma-tubulin complex, and Histone chaperone activity
AGOS_AGR282W, AGOS_AGR060W, AGOS_AFR323W, AGOS_AFR247W, AGOS_AFL200W, AGOS_AER256C, AGOS_AEL092W, AGOS_AEL103W, AGOS_AEL110W, AGOS_AEL111C, AGOS_ADR195C, AGOS_ABR018C, AGOS_ABR004C, AGOS_ABL046C, AGOS_AAR159C, AGOS_AAR138C -> Mixed, incl. Synthesis of very long-chain fatty acyl-CoAs, and Structural constituent of cell wall
AGOS_AGR282W, AGOS_AGR060W, AGOS_AFR323W, AGOS_AFR247W, AGOS_AFL200W, AGOS_AEL092W, AGOS_ADR195C, AGOS_ABR018C, AGOS_ABL046C, AGOS_AAR159C, AGOS_AAR138C -> Mixed, incl. Synthesis of very long-chain fatty acyl-CoAs, and Ndc10, domain 2 superfamily
AGOS_AFR323W, AGOS_AFR247W, AGOS_AFL200W, AGOS_ABL046C, AGOS_AAR138C -> Mixed, incl. CBF3 complex, and Ndc10, domain 2 superfamily
AGOS_AER256C, AGOS_AEL103W, AGOS_AEL110W, AGOS_AEL111C, AGOS_ABR004C -> Inositol phosphoceramide synthase complex, and Yeast PIR protein repeat
ARP6, RVB1, RVB2, SWR1, AGOS_AAR123C -> RuvB-like, and Zinc finger, HIT-type
SPC1, AGOS_AGR155C, NPR3, AGOS_AGL046C, AGOS_AGR067W, AGOS_AGL204C, AGOS_AGL078W, AGOS_AGL246W, AGOS_AGL285C, ATG22, AGOS_AFR671W, AGOS_AFR490C, AGOS_AFR446W, AGOS_AFR420W, AGOS_AFL054C, AGOS_AFL231C, AGOS_AER380C, AGOS_AER271W, AGOS_AER112C, AGOS_AER023C, LST4, AGOS_AEL136C, AGOS_AEL172W, AGOS_AEL290C, AGOS_ADR331C, SEC11, AGOS_ADR151W, AGOS_ADR269C, AGOS_ADR053W, AGC1, RTC1, AGOS_ADL205C, AGOS_ADL234C, ASA1, AGOS_ACR192C, AGOS_ACR101C, AGOS_ACR066C, AGOS_ACR051C, AGOS_ACR030W, AGOS_ACR009W, AGOS_ACL018W, AGOS_ACR109W, AGOS_ACL096W, AGOS_ABR224W, AGOS_ABR214C, AGOS_ABR086W, AGOS_ABL007W, AGOS_ABL040W, AGOS_ABL075W, IML1, AGOS_AAR090W, AGOS_AAR010W, AGOS_AAL009C, AGOS_AAL039C -> Mixed, incl. Amino acids regulate mTORC1, and Amino acid transporter, transmembrane domain
SPC1, NPR3, AGOS_AGL046C, AGOS_AGR067W, AGOS_AGL204C, AGOS_AGL078W, AGOS_AFR671W, AGOS_AFR490C, AGOS_AFR446W, AGOS_AFR420W, AGOS_AFL054C, AGOS_AER271W, AGOS_AER112C, AGOS_AER023C, LST4, AGOS_AEL172W, AGOS_AEL290C, AGOS_ADR331C, SEC11, AGOS_ADR151W, AGOS_ADR269C, AGOS_ADR053W, RTC1, AGOS_ADL234C, ASA1, AGOS_ACR192C, AGOS_ACR009W, AGOS_ACL096W, AGOS_ABR224W, AGOS_ABR214C, AGOS_ABR086W, AGOS_ABL007W, AGOS_ABL075W, IML1, AGOS_AAR090W, AGOS_AAL009C, AGOS_AAL039C -> Mixed, incl. TOR complex, and Regulation of TOR signaling
NPR3, AGOS_AGL046C, AGOS_AGR067W, AGOS_AGL204C, AGOS_AGL078W, AGOS_AFR490C, AGOS_AFR446W, AGOS_AFR420W, AGOS_AFL054C, AGOS_AER271W, AGOS_AER023C, LST4, AGOS_AEL172W, AGOS_AEL290C, AGOS_ADR331C, AGOS_ADR151W, AGOS_ADR269C, AGOS_ADR053W, RTC1, AGOS_ADL234C, ASA1, AGOS_ACR192C, AGOS_ACR009W, AGOS_ACL096W, AGOS_ABR214C, AGOS_ABL007W, AGOS_ABL075W, IML1, AGOS_AAR090W, AGOS_AAL009C, AGOS_AAL039C -> TOR complex, and Regulation of TOR signaling
NPR3, AGOS_AGL046C, AGOS_AGR067W, AGOS_AGL204C, AGOS_AFR490C, AGOS_AFR446W, AGOS_AER271W, AGOS_AEL290C, AGOS_ADR331C, AGOS_ADR269C, RTC1, AGOS_ACR192C, AGOS_ACR009W, IML1 -> Seh1-associated complex, and Ragulator complex
NPR3, AGOS_AGR067W, RTC1, AGOS_ACR192C, AGOS_ACR009W, IML1 -> Seh1-associated complex
